# Vesicle trafficking > ER export trafficking > Coat protein II (COPII) coatomer machinery > coat protein recruiting > guanyl-nucleotide exchange factor (Sec12)

Organism: Salvia bowleyana
Source: MapMan bin assignment (PLAZA 5.0)

Genes assigned to this bin (3):
- SalBow1G5429
- SalBow7G0291
- SalBow8G2514

Identifier: 22.1.1.2.2
Parent bin: Vesicle trafficking > ER export trafficking > Coat protein II (COPII) coatomer machinery > coat protein recruiting
